# DNA damage response > homologous recombination repair (HR) > Smc5-Smc6 complex > NSE1-NSE3-NSE4 subcomplex > component NSE3

Organism: Lactuca sativa
Source: MapMan bin assignment (PLAZA 5.0)

Genes assigned to this bin (4):
- Lsat_1_v5_gn_2_48340
- Lsat_1_v5_gn_7_11121
- Lsat_1_v5_gn_4_149521
- Lsat_1_v5_gn_6_41620

Identifier: 14.3.6.2.3
Parent bin: DNA damage response > homologous recombination repair (HR) > Smc5-Smc6 complex > NSE1-NSE3-NSE4 subcomplex
